LPS lipid A biosynthesis in Desulfovibrio ferrophilus

Class: Bacterial outer membrane biogenesis. Proteins placed by automatic annotation (unreviewed entries).

Member: glucosamine-1-phosphate N-acetyltransferase (EC 2.3.1.157); UDP-N-acetylglucosamine diphosphorylase (EC 2.7.7.23). Genes: glmU (DFE_2930, A0A2Z6B2K0)
  alpha-D-glucosamine 1-phosphate + acetyl-CoA = N-acetyl-alpha-D-glucosamine 1-phosphate + CoA + H(+) [RHEA:13725]
  N-acetyl-alpha-D-glucosamine 1-phosphate + UTP + H(+) = UDP-N-acetyl-alpha-D-glucosamine + diphosphate [RHEA:13509]
Member: UDP-3-O-(3-hydroxymyristoyl)glucosamine N-acyltransferase (EC 2.3.1.191). Genes: lpxD (DFE_0331, A0A2Z6AUZ6)
  a UDP-3-O-[(3R)-3-hydroxyacyl]-alpha-D-glucosamine + a (3R)-hydroxyacyl-[ACP] = a UDP-2-N,3-O-bis[(3R)-3-hydroxyacyl]-alpha-D-glucosamine + holo-[ACP] + H(+) [RHEA:53836]
